Predicted complex GMPS-PTPN11-UBE2L3
Organism: Homo sapiens
Complex Portal accession: CPX-22599

Components:
- GMPS (GMP synthase [glutamine-hydrolyzing], UniProt P49915)
- UBE2L3 (Ubiquitin-conjugating enzyme E2 L3, UniProt P68036)
- PTPN11 (Tyrosine-protein phosphatase non-receptor type 11, UniProt Q06124)

hu.MAP: huMAP3_07965.1
Evidence: machine learning method evidence used in automatic assertion (ECO:0008004)